Pathway: Nucleotide excision repair - Dyella terrae
KEGG pathway dta03420
Organism: Dyella terrae (Prokaryotes > Bacteria > other Gammaproteobacteria > Dyella)
Projected from a reference pathway through KEGG orthologs, so not all of it need apply to this organism.
Class: Genetic Information Processing > Replication and repair

## Genes
* DYST_01439: transcription-repair coupling factor [K03723; EC 5.6.2.4]
* DYST_04636: excinuclease ABC subunit UvrA [K03701]
* DYST_01936: excinuclease ABC subunit UvrB [K03702]
* DYST_00427: excinuclease ABC subunit UvrC [K03703]
* DYST_02502: DNA helicase II [K03657; EC 5.6.2.4]
* DYST_04663: UvrD/REP helicase protein [K03657; EC 5.6.2.4]
* DYST_02490: DNA polymerase I [K02335; EC 2.7.7.7]
* DYST_00402: NAD-dependent DNA ligase LigA [K01972; EC 6.5.1.2]
